Fructose and mannose metabolism in Schaalia turicensis
Subsystem of 131111.13 (emmamglass/Bacterial_Pathogens_GENRE_Database), a genome-scale metabolic model of Schaalia turicensis. It holds 15 reactions and 15 genes.
The model file names no subsystems; reactions are grouped by the subsystem or pathway that their identifiers have in BiGG, VMH, KEGG or MetaCyc, so a group may be only a fragment of its pathway.
The model names genes by KEGG entries, such as brm:Bmur_1145. These are probably homologs, not this organism's own genes.

1. GDP-6-deoxy-D-talose:NADP+ 4-oxidoreductase, EC 1.1.1.135
   GDP-6-deoxy-D-talose + NADP <=> GDP-4-dehydro-D-rhamnose + NADPH + H+  (cytosol)
   Genes: brm:Bmur_1145

2. GDP-6-deoxy-D-talose:NAD+ 4-oxidoreductase, EC 1.1.1.135
   GDP-6-deoxy-D-talose + NAD <=> NADH + H+ + GDP-4-dehydro-D-rhamnose  (cytosol)
   Genes: brm:Bmur_1145

3. D-Allose-6-Phosphate Aldose-Ketose-Isomerase, EC 5.3.1.-
   D-Allose 6-phosphate <=> Allulose 6-phosphate  (cytosol)
   Genes: soo:FBF35_03355 or taz:TREAZ_2070

4. rxn02313, EC 1.1.1.-
   L-Sorbose 1P + NADPH + H+ <=> NADP + D-mannitol-1-phosphate  (cytosol)
   Genes: soo:FBF35_02280

5. D-sorbitol-6-phosphate:NAD 2-oxidoreductase, EC 1.1.1.140
   D-mannitol-1-phosphate + NAD <=> NADH + H+ + D-fructose-6-phosphate  (cytosol)
   Genes: amy:ADJ76_05895

6. L-Fucose Aldose-Ketose-Isomerase, EC 5.3.1.25, 5.3.1.3
   L-Fucose <=> L-Fuculose  (cytosol)
   Genes: amy:ADJ76_05940

7. ATP:L-rhamnulose 1-phosphotransferase, EC 2.7.1.5
   L-Rhamnulose + ATP <=> L-Rhamnulose 1-phosphate + ADP + H+  (cytosol)
   Genes: amy:ADJ76_05935

8. D-Mannose 6-phosphate 1,6-phosphomutase, EC 5.4.2.8
   D-Mannose1-phosphate <=> D-mannose-6-phosphate  (cytosol)
   Genes: air:NCTC12972_01240

9. Protein-N(pai)-phosphohistidine:sugar N(pai)-phosphotransferase, EC 2.7.1.69
   D-Mannitol + Protein N-pros-phosphohistidine <=> 1-O-phosphonato-D-mannitol + Protein histidine  (cytosol)
   Genes: dat:HRM2_08670

10. Protein-N(pai)-phosphohistidine:sugar N(pai)-phosphotransferase, EC 2.7.1.69
   D-Fructose + Protein N-pros-phosphohistidine <=> D-fructose-1-phosphate + Protein histidine  (cytosol)
   Genes: ceu:A7L45_07350

11. D-Fructose 1-phosphate D-glyceraldehyde-3-phosphate-lyase, EC 4.1.2.13
   D-fructose-1-phosphate <=> D-Glyceraldehyde + Glycerone-phosphate  (cytosol)
   Genes: actt:DDD63_10415

12. alpha-D-Glucose aldose-ketose-isomerase, EC 5.3.1.5
   ALPHA-D-GLUCOSE <=> D-Fructose  (cytosol)
   Genes: bad:BAD_0422

13. ATP:D-fructose 6-phosphotransferase, EC 2.7.1.1, 2.7.1.4
   ATP + D-Fructose <=> ADP + H+ + 6-O-phosphonato-beta-D-fructofuranose  (cytosol)
   Genes: soo:FBF35_08080

14. Diphosphate:Beta-D-Fructose-6-Phosphate 1-Phosphotransferase, EC 2.7.1.90
   PPi + 6-O-phosphonato-beta-D-fructofuranose <=> Phosphate + H+ + 1,6-di-O-phosphonato-beta-D-fructofuranose  (cytosol)
   Genes: soo:FBF35_04585

15. beta-D-Fructan fructohydrolase, EC 3.2.1.80
   Levan + H2O <=> D-Fructose  (cytosol)
   Genes: marf:CJ739_2575